Gut microbiome atlas model msp_0631: Valine, leucine and isoleucine degradation
Organism: unclassified Clostridiales 5 (metagenomic species pangenome msp_0631)
4 reactions.
The model file names no subsystems; reactions are grouped by the subsystem or pathway that their identifiers have in BiGG, VMH, KEGG or MetaCyc, so a group may be only a fragment of its pathway.

1. L-Leucine:2-oxoglutarate aminotransferase (rxn00806), EC 2.6.1.42, 2.6.1.6, 2.6.1.67
   2-Oxoglutarate + L-Leucine <-> L-Glutamate + 4MOP  (cytosol)

2. L-Valine:2-oxoglutarate aminotransferase (rxn00903), EC 2.6.1.42, 2.6.1.6
   2-Oxoglutarate + L-Valine <-> L-Glutamate + 3-Methyl-2-oxobutanoate  (cytosol)

3. L-Isoleucine:2-oxoglutarate aminotransferase (rxn01575), EC 2.6.1.42
   2-Oxoglutarate + L-Isoleucine <-> L-Glutamate + 3MOP  (cytosol)

4. 3-Methylbutanoyl-CoA:(acceptor) 2,3-oxidoreductase (rxn02866), EC 1.3.99.3, 1.3.99.10
   FADH2 + Dimethylacryloyl-CoA -> FAD + Isovaleryl-CoA  (cytosol)